Organism: Dichanthelium oligosanthes. Proteins placed by automatic annotation (unreviewed entries).

Other members. Genes: BAE44_0019656 (A0A1E5V2P0)

Pathway: phospholipid metabolism (lipid metabolism) in Dichanthelium oligosanthes.
